A KEGG organism pathway
Organism: Pelagovum pacificum (Prokaryotes > Bacteria > Alphaproteobacteria > Pelagovum)
Derived from the reference map by orthology, which does not show that the pathway is active here.

[Reactions]
- O-Phospho-L-serine => N-[(2S)-2-Amino-2-carboxyethyl]-L-glutamate. O-Phospho-L-serine + L-Glutamate <=> N-[(2S)-2-Amino-2-carboxyethyl]-L-glutamate + Orthophosphate (R11705, EC 2.5.1.140). Catalysed by N-(2-amino-2-carboxyethyl)-L-glutamate synthase: sbnA (I8N54_11480).
- Links L-Aspartate 4-semialdehyde and L-2,4-Diaminobutanoate. L-Glutamate + L-Aspartate 4-semialdehyde <=> 2-Oxoglutarate + L-2,4-Diaminobutanoate (R06977, EC 2.6.1.76). Catalysed by diaminobutyrate-2-oxoglutarate transaminase: ectB (I8N54_04325).

Name of this pathway: Biosynthesis of various siderophores - Pelagovum pacificum
KEGG pathway ppaf00975
Class: Metabolism > Biosynthesis of other secondary metabolites
